Pathway: Histidine metabolism - Achromobacter aegrifaciens
KEGG pathway aaeg00340
Organism: Achromobacter aegrifaciens (Prokaryotes > Bacteria > Betaproteobacteria > Achromobacter)
Genes are placed on KEGG's reference pathway by orthology. The organism may not use every step.
Class: Metabolism > Amino acid metabolism

[Histidine biosynthesis, PRPP => histidine (module M00026, complete in this genome)]
(1) 5-Phospho-alpha-D-ribose 1-diphosphate <=> 1-(5-Phospho-D-ribosyl)-ATP. 1-(5-Phospho-D-ribosyl)-ATP + Diphosphate <=> ATP + 5-Phospho-alpha-D-ribose 1-diphosphate (R01071, EC 2.4.2.17). Catalysed by ATP phosphoribosyltransferase: hisG (RA224_00860); ATP phosphoribosyltransferase regulatory subunit: RA224_22215.
(2) 1-(5-Phospho-D-ribosyl)-ATP => Phosphoribosyl-AMP. 1-(5-Phospho-D-ribosyl)-ATP + H2O <=> Phosphoribosyl-AMP + Diphosphate (R04035, EC 3.6.1.31). Catalysed by phosphoribosyl-ATP pyrophosphohydrolase: RA224_00820.
(3) Phosphoribosyl-AMP => 5-(5-Phospho-D-ribosylaminoformimino)-1-(5-phosphoribosyl)-imidazole-4-carboxamide. Phosphoribosyl-AMP + H2O <=> 5-(5-Phospho-D-ribosylaminoformimino)-1-(5-phosphoribosyl)-imidazole-4-carboxamide (R04037, EC 3.5.4.19). Catalysed by phosphoribosyl-AMP cyclohydrolase: hisI (RA224_00825).
(4) 5-(5-Phospho-D-ribosylaminoformimino)-1-(5-phosphoribosyl)-imidazole-4-carboxamide <=> N-(5'-Phospho-D-1'-ribulosylformimino)-5-amino-1-(5''-phospho-D-ribosyl)-4-imidazolecarboxamide (R04640, EC 5.3.1.16). Catalysed by phosphoribosylformimino-5-aminoimidazole carboxamide ribotide isomerase: hisA (RA224_00835).
(5) N-(5'-Phospho-D-1'-ribulosylformimino)-5-amino-1-(5''-phospho-D-ribosyl)-4-imidazolecarboxamide => D-erythro-1-(Imidazol-4-yl)glycerol 3-phosphate. N-(5'-Phospho-D-1'-ribulosylformimino)-5-amino-1-(5''-phospho-D-ribosyl)-4-imidazolecarboxamide + L-Glutamine <=> D-erythro-1-(Imidazol-4-yl)glycerol 3-phosphate + 1-(5'-Phosphoribosyl)-5-amino-4-imidazolecarboxamide + L-Glutamate (R04558, EC 4.3.2.10). Catalysed by imidazole glycerol-phosphate synthase subunit HisF: hisF (RA224_00830); imidazole glycerol-phosphate synthase subunit HisH: hisH (RA224_00840).
(6) D-erythro-1-(Imidazol-4-yl)glycerol 3-phosphate => 3-(Imidazol-4-yl)-2-oxopropyl phosphate. D-erythro-1-(Imidazol-4-yl)glycerol 3-phosphate <=> 3-(Imidazol-4-yl)-2-oxopropyl phosphate + H2O (R03457, EC 4.2.1.19). Catalysed by imidazoleglycerol-phosphate dehydratase: hisB (RA224_00845).
(7) 3-(Imidazol-4-yl)-2-oxopropyl phosphate <=> L-Histidinol phosphate. L-Histidinol phosphate + 2-Oxoglutarate <=> 3-(Imidazol-4-yl)-2-oxopropyl phosphate + L-Glutamate (R03243, EC 2.6.1.9). Catalysed by histidinol-phosphate aminotransferase: hisC (RA224_00850), hisC (RA224_03740), hisC (RA224_22240), hisC (RA224_24240).
(8) L-Histidinol phosphate => L-Histidinol. L-Histidinol phosphate + H2O <=> L-Histidinol + Orthophosphate (R03013, EC 3.1.3.15). Catalysed by histidinol-phosphatase: hisN (RA224_32075).
(9) L-Histidinol => L-Histidinal. L-Histidinol + NAD+ <=> L-Histidinal + NADH + H+ (R03012, EC 1.1.1.23). Catalysed by histidinol dehydrogenase: hisD (RA224_00855).
(10) L-Histidinal => L-Histidine. L-Histidinal + H2O + NAD+ <=> L-Histidine + NADH + H+ (R01163, EC 1.1.1.23). Catalysed by histidinol dehydrogenase: hisD.

[Histidine degradation, histidine => N-formiminoglutamate => glutamate (module M00045, complete in this genome)]
(1) L-Histidine => Urocanate. L-Histidine <=> Urocanate + Ammonia (R01168, EC 4.3.1.3). Catalysed by histidine ammonia-lyase: hutH (RA224_01375), RA224_20305.
(2) Urocanate => 4-Imidazolone-5-propanoate. 4-Imidazolone-5-propanoate <=> Urocanate + H2O (R02914, EC 4.2.1.49). Catalysed by urocanate hydratase: hutU (RA224_01365), RA224_20275.
(3) 4-Imidazolone-5-propanoate => N-Formimino-L-glutamate. 4-Imidazolone-5-propanoate + H2O <=> N-Formimino-L-glutamate (R02288, EC 3.5.2.7). Catalysed by imidazolonepropionase: hutI (RA224_01380).
(4) N-Formimino-L-glutamate => N-Formyl-L-glutamate. Reaction R02286. No gene is listed for this step.
(5) N-Formyl-L-glutamate => L-Glutamate. N-Formyl-L-glutamate + H2O <=> Formate + L-Glutamate (R00525, EC 3.5.1.68). Catalysed by N-formylglutamate deformylase: hutG (RA224_19985).
Alternative to steps 4-5: N-Formimino-L-glutamate => L-Glutamate. N-Formimino-L-glutamate + H2O <=> L-Glutamate + Formamide (R02285, EC 3.5.3.8). Catalysed by formiminoglutamase: hutG (RA224_18575).

[Further reactions]
L-Histidine => Hercynine. L-Histidine + 3 S-Adenosyl-L-methionine + H+ <=> Hercynine + 3 S-Adenosyl-L-homocysteine (R01169, EC 2.1.1.44). Catalysed by L-histidine Nalpha-methyltransferase: egtD (RA224_23120).
Imidazole-4-acetaldehyde => Imidazole-4-acetate. Imidazole-4-acetaldehyde + NAD+ + H2O <=> Imidazole-4-acetate + NADH + H+ (R04065, EC 1.2.1.3). Catalysed by aldehyde dehydrogenase (NAD+): RA224_19860, RA224_30370.

[Modules complete in this genome]
Histidine biosynthesis, PRPP => histidine (M00026)
Histidine degradation, histidine => N-formiminoglutamate => glutamate (M00045)
